Glycolysis in Acidihalobacter ferrooxydans

Class: Carbohydrate degradation. Proteins placed by automatic annotation (unreviewed entries).

Sub-pathway: D-glyceraldehyde 3-phosphate and glycerone phosphate from D-glucose
Step 2 of 4: glucose-6-phosphate isomerase (EC 5.3.1.9). Genes: pgi (BW247_02440, A0A1P8UE99)
  alpha-D-glucose 6-phosphate = beta-D-fructose 6-phosphate [RHEA:11816]
Step 3 of 4: diphosphate--fructose-6-phosphate 1-phosphotransferase (EC 2.7.1.90). Genes: pfp (BW247_03075, A0A1P8UEE7)
  beta-D-fructose 6-phosphate + diphosphate = beta-D-fructose 1,6-bisphosphate + phosphate + H(+) [RHEA:13613]
Step 3 of 4: 6-phosphofructokinase (EC 2.7.1.11). Genes: pfkA (BW247_07115, A0A1P8UGD9)
  beta-D-fructose 6-phosphate + ATP = beta-D-fructose 1,6-bisphosphate + ADP + H(+) [RHEA:16109]
Step 4 of 4: fructose-bisphosphate aldolase (EC 4.1.2.13). Genes: BW247_15190 (A0A1P8UKA3)
  beta-D-fructose 1,6-bisphosphate = D-glyceraldehyde 3-phosphate + dihydroxyacetone phosphate [RHEA:14729]

Sub-pathway: D-glyceraldehyde 3-phosphate from glycerone phosphate
Step 1 of 1: triose-phosphate isomerase (EC 5.3.1.1). Genes: tpiA (BW247_12855, A0A1P8UJ71)
  D-glyceraldehyde 3-phosphate = dihydroxyacetone phosphate [RHEA:18585]

Sub-pathway: pyruvate from D-glyceraldehyde 3-phosphate
Step 2 of 5: phosphoglycerate kinase (EC 2.7.2.3). Genes: pgk (BW247_15200, A0A1P8UKA8)
  (2R)-3-phosphoglycerate + ATP = (2R)-3-phospho-glyceroyl phosphate + ADP [RHEA:14801]
Step 3 of 5: phosphoglycerate mutase (2,3-diphosphoglycerate-dependent) (EC 5.4.2.11); phosphoglycerate mutase (2,3-diphosphoglycerate-independent) (EC 5.4.2.12). Genes: gpmA (BW247_04540, A0A1P8UF50), gpmI (BW247_11415, A0A1P8UIG4)
  (2R)-2-phosphoglycerate = (2R)-3-phosphoglycerate [RHEA:15901]
Step 4 of 5: phosphopyruvate hydratase (EC 4.2.1.11). Genes: eno (BW247_03815, A0A1P8UEP3), eno (BW247_09495, A0A1P8UHI9)
  (2R)-2-phosphoglycerate = phosphoenolpyruvate + H2O [RHEA:10164]
Step 5 of 5: pyruvate kinase (EC 2.7.1.40). Genes: BW247_03820 (A0A1P8UEN8), BW247_15195 (A0A1P8UKB2)
  pyruvate + ATP = phosphoenolpyruvate + ADP + H(+) [RHEA:18157]

Not placed at a step:
Other members. Genes: BW247_10180 (A0A1P8UHZ0)
